# RNA processing > pre-mRNA splicing > U2-type-intron-specific major spliceosome > U1 small nuclear ribonucleoprotein particle (snRNP) > accessory protein activities > pre-mRNA-processing protein (LUC7)

Organism: Trochodendron aralioides
Source: MapMan bin assignment (PLAZA 5.0)

Genes assigned to this bin (4):
TAR362G0304 TAR375G0291 TAR633G1708 TAR374G0653

Identifier: 16.2.1.1.5.2
Parent bin: RNA processing > pre-mRNA splicing > U2-type-intron-specific major spliceosome > U1 small nuclear ribonucleoprotein particle (snRNP) > accessory protein activities
